A KEGG organism pathway
Organism: Methylophaga thalassica (Prokaryotes > Bacteria > other Gammaproteobacteria > Methylophaga)
Projected from a reference pathway through KEGG orthologs, so not all of it need apply to this organism.

Reactions
  Succinate + Quinone => Fumarate + Hydroquinone. Quinone + Succinate <=> Hydroquinone + Fumarate (R02164, EC 1.3.5.1). Catalysed by succinate dehydrogenase flavoprotein subunit: VSX76_11370; succinate dehydrogenase iron-sulfur subunit: VSX76_11365; succinate dehydrogenase cytochrome b subunit: VSX76_11375.
  Ubiquinone + NADH + H+ => Ubiquinol + NAD+. Ubiquinone + NADH + H+ + 4 H+ <=> Ubiquinol + NAD+ + 4 H+ (R11945, EC 7.1.1.2). Catalysed by NADH-quinone oxidoreductase subunit A: VSX76_13200; NADH-quinone oxidoreductase subunit B: VSX76_13195; NADH-quinone oxidoreductase subunit C: VSX76_13190; NADH-quinone oxidoreductase subunit D: VSX76_13185; NADH-quinone oxidoreductase subunit E: nuoE (VSX76_13180); NADH-quinone oxidoreductase subunit F: nuoF (VSX76_13175); NADH-quinone oxidoreductase subunit G: nuoG (VSX76_13170); NADH-quinone oxidoreductase subunit H: nuoH (VSX76_13165); NADH-quinone oxidoreductase subunit I: nuoI (VSX76_13160); NADH-quinone oxidoreductase subunit J: VSX76_13155; NADH-quinone oxidoreductase subunit K: nuoK (VSX76_13150); NADH-quinone oxidoreductase subunit L: nuoL (VSX76_13145); NADH-quinone oxidoreductase subunit M: VSX76_13140; NADH-quinone oxidoreductase subunit N: nuoN (VSX76_13135).

Other genes on the map
  VSX76_02835: NAD(P)/FAD-dependent oxidoreductase [K03885; EC 1.6.5.9]
  petA (VSX76_04010): ubiquinol-cytochrome c reductase iron-sulfur subunit [K00411; EC 7.1.1.8]
  VSX76_04005: cytochrome bc complex cytochrome b subunit [K00412]
  VSX76_04000: cytochrome c1 [K00413]
  cyoE (VSX76_12270): heme o synthase [K02257; EC 2.5.1.141]
  VSX76_12265: cytochrome o ubiquinol oxidase subunit IV [K02300]
  ccoN (VSX76_01325): cytochrome-c oxidase, cbb3-type subunit I [K00404; EC 7.1.1.9]
  ccoN (VSX76_06730): cytochrome-c oxidase, cbb3-type subunit I [K00404; EC 7.1.1.9]
  ccoN (VSX76_07205): cytochrome-c oxidase, cbb3-type subunit I [K00404; EC 7.1.1.9]
  ccoN (VSX76_09930): cytochrome-c oxidase, cbb3-type subunit I [K00404; EC 7.1.1.9]
  ccoO (VSX76_06735): cytochrome-c oxidase, cbb3-type subunit II [K00405]
  ccoP (VSX76_06745): cytochrome-c oxidase, cbb3-type subunit III [K00406]
  cyoC (VSX76_12260): cytochrome o ubiquinol oxidase subunit III [K02299]
  cyoB (VSX76_12255): cytochrome o ubiquinol oxidase subunit I [K02298; EC 7.1.1.3]
  cyoA (VSX76_12250): ubiquinol oxidase subunit II [K02297; EC 7.1.1.3]
  VSX76_14370: cytochrome ubiquinol oxidase subunit I [K00425; EC 7.1.1.7]
  cydB (VSX76_14375): cytochrome d ubiquinol oxidase subunit II [K00426; EC 7.1.1.7]
  cydX (VSX76_14380): cytochrome bd-I oxidase subunit CydX [K00424; EC 7.1.1.7]
  atpA (VSX76_02370): F0F1 ATP synthase subunit alpha [K02111; EC 7.1.2.2, 7.2.2.1]
  atpD (VSX76_02360): F0F1 ATP synthase subunit beta [K02112; EC 7.1.2.2, 7.2.2.1]
  atpG (VSX76_02365): F0F1 ATP synthase subunit gamma [K02115]
  VSX76_02375: F0F1 ATP synthase subunit delta [K02113]
  VSX76_02355: F0F1 ATP synthase subunit epsilon [K02114]
  atpB (VSX76_02390): F0F1 ATP synthase subunit A [K02108]
  VSX76_02380: F0F1 ATP synthase subunit B [K02109]
  atpE (VSX76_02385): F0F1 ATP synthase subunit C [K02110]
  VSX76_08435: plasma-membrane proton-efflux P-type ATPase [K01535; EC 7.1.2.1]
  ppa (VSX76_11740): inorganic diphosphatase [K01507; EC 3.6.1.1]
  ppk1 (VSX76_10485): polyphosphate kinase 1 [K00937; EC 2.7.4.1]
  VSX76_00010: hypothetical protein [K22468; EC 2.7.4.34]
  ppk2 (VSX76_00075): polyphosphate kinase 2 [K22468; EC 2.7.4.34]
  ppk2 (VSX76_00200): polyphosphate kinase 2 [K22468; EC 2.7.4.34]

Name of this pathway: Oxidative phosphorylation - Methylophaga thalassica
KEGG pathway mtha00190
Class: Metabolism > Energy metabolism

Modules complete in this genome
  Cytochrome bd ubiquinol oxidase (M00153)
  NADH:quinone oxidoreductase, prokaryotes (M00144)
  Cytochrome bc1 complex respiratory unit (M00151)
  Cytochrome o ubiquinol oxidase (M00417)
  F-type ATPase, prokaryotes and chloroplasts (M00157)
